# Steroid biosynthesis - Alligator mississippiensis (American alligator)
KEGG pathway amj00100
Organism: Alligator mississippiensis (American alligator) (Eukaryotes > Animals > Reptiles > Crocodylia)
Genes are placed on KEGG's reference pathway by orthology. The organism may not use every step.
Class: Metabolism > Lipid metabolism

Cholecalciferol biosynthesis (module M00103, complete in this genome):
(1) 7-Dehydrocholesterol => Vitamin D3. 7-Dehydrocholesterol + hn <=> Vitamin D3 (R03311). Non-enzymatic.
(2) Vitamin D3 => Calcidiol. Calcidiol + [Oxidized NADPH---hemoprotein reductase] + H2O <=> Vitamin D3 + [Reduced NADPH---hemoprotein reductase] + Oxygen (R03611, EC 1.14.14.24). Catalysed by vitamin D 25-hydroxylase: CYP2R1 (102564928).
(3) Calcidiol => Calcitriol. Calcidiol + 2 Reduced adrenal ferredoxin + 2 H+ + Oxygen <=> Calcitriol + Oxidized adrenal ferredoxin + H2O (R03610, EC 1.14.15.18). Catalysed by calcidiol 1-monooxygenase (25-hydroxyvitamin D3 1alpha-hydroxylase): 102574984.

Cholesterol biosynthesis, FPP => cholesterol (module M00101, partly present):
(1) trans,trans-Farnesyl diphosphate => Presqualene diphosphate. Reaction R00702. No gene is listed for this step.
(2) Presqualene diphosphate => Squalene. Reaction R02872. No gene is listed for this step.
(3) Squalene => (S)-2,3-Epoxysqualene. Squalene + Oxygen + [Reduced NADPH---hemoprotein reductase] <=> (S)-2,3-Epoxysqualene + [Oxidized NADPH---hemoprotein reductase] + H2O (R02874, EC 1.14.14.17). Catalysed by squalene monooxygenase: SQLE (102563308).
(4) (S)-2,3-Epoxysqualene <=> Lanosterol (R03199, EC 5.4.99.7). Catalysed by lanosterol synthase: LSS (102568061).
(5) Lanosterol => 4,4-Dimethyl-5alpha-cholesta-8,14,24-trien-3beta-ol. Lanosterol + 3 [Reduced NADPH---hemoprotein reductase] + 3 Oxygen <=> 4,4-Dimethyl-5alpha-cholesta-8,14,24-trien-3beta-ol + Formate + 3 [Oxidized NADPH---hemoprotein reductase] + 4 H2O (R05640, EC 1.14.14.154). Catalysed by sterol 14alpha-demethylase: CYP51A1 (102567199).
(6) 4,4-Dimethyl-5alpha-cholesta-8,14,24-trien-3beta-ol => 14-Demethyllanosterol. 14-Demethyllanosterol + NADP+ <=> 4,4-Dimethyl-5alpha-cholesta-8,14,24-trien-3beta-ol + NADPH + H+ (R05639, EC 1.3.1.70). Catalysed by Delta14-sterol reductase: TM7SF2 (102560387).
(7) 14-Demethyllanosterol => 4alpha-Methylzymosterol-4-carboxylate. 14-Demethyllanosterol + 6 Ferrocytochrome b5 + 3 Oxygen + 6 H+ <=> 4alpha-Methylzymosterol-4-carboxylate + 6 Ferricytochrome b5 + 4 H2O (R07509, EC 1.14.18.9). Catalysed by methylsterol monooxygenase: MSMO1 (102570191).
(8) 4alpha-Methylzymosterol-4-carboxylate => 3-Keto-4-methylzymosterol. 4alpha-Methylzymosterol-4-carboxylate + NADP+ <=> 3-Keto-4-methylzymosterol + NADPH + H+ + CO2 (R07494, EC 1.1.1.170). Catalysed by sterol-4alpha-carboxylate 3-dehydrogenase (decarboxylating): NSDHL (102562140).
(9) 3-Keto-4-methylzymosterol => 4alpha-Methylzymosterol. 3-Keto-4-methylzymosterol + NADPH + H+ <=> 4alpha-Methylzymosterol + NADP+ (R07495, EC 1.1.1.270). Catalysed by 17beta-estradiol 17-dehydrogenase / 3beta-hydroxysteroid 3-dehydrogenase: HSD17B7 (102565865).
(10) 4alpha-Methylzymosterol => 4alpha-Carboxy-5alpha-cholesta-8,24-dien-3beta-ol. 4alpha-Methylzymosterol + 6 Ferrocytochrome b5 + 3 Oxygen + 6 H+ <=> 4alpha-Carboxy-5alpha-cholesta-8,24-dien-3beta-ol + 6 Ferricytochrome b5 + 4 H2O (R12403, EC 1.14.18.9). Catalysed by methylsterol monooxygenase: MSMO1.
(11) 4alpha-Carboxy-5alpha-cholesta-8,24-dien-3beta-ol => Zymosterone. 4alpha-Carboxy-5alpha-cholesta-8,24-dien-3beta-ol + NADP+ <=> Zymosterone + NADPH + H+ + CO2 (R12404, EC 1.1.1.170). Catalysed by sterol-4alpha-carboxylate 3-dehydrogenase (decarboxylating): NSDHL.
(12) Zymosterone => Zymosterol. Zymosterone + NADPH + H+ <=> Zymosterol + NADP+ (R12405, EC 1.1.1.270). Catalysed by 17beta-estradiol 17-dehydrogenase / 3beta-hydroxysteroid 3-dehydrogenase: HSD17B7.
(13) Zymosterol <=> 5alpha-Cholest-8-en-3beta-ol. Zymosterol + NADPH + H+ <=> 5alpha-Cholest-8-en-3beta-ol + NADP+ (R07498, EC 1.3.1.72). Catalysed by Delta24-sterol reductase: DHCR24 (102561682).
(14) 5alpha-Cholest-8-en-3beta-ol => Lathosterol. Lathosterol <=> 5alpha-Cholest-8-en-3beta-ol (R03353, EC 5.3.3.5). Catalysed by cholestenol Delta-isomerase: EBP (102565058), 106739994.
(15) Lathosterol => 7-Dehydrocholesterol. Lathosterol + 2 Ferrocytochrome b5 + Oxygen + 2 H+ <=> 7-Dehydrocholesterol + 2 Ferricytochrome b5 + 2 H2O (R07215, EC 1.14.19.20). Catalysed by Delta7-sterol 5-desaturase: SC5D (102571716).
(16) 7-Dehydrocholesterol => Cholesterol. Cholesterol + NAD+ <=> 7-Dehydrocholesterol + NADH + H+ (R01451, EC 1.3.1.21). Catalysed by 7-dehydrocholesterol reductase: DHCR7 (106737545). Alternatively: Cholesterol + NADP+ <=> 7-Dehydrocholesterol + NADPH + H+ (R01456, EC 1.3.1.21). Catalysed by 7-dehydrocholesterol reductase: DHCR7.

Further reactions:
* Obtusifoliol => 4alpha-Methyl-5alpha-ergosta-8,14,24(28)-trien-3beta-ol. Obtusifoliol + 3 [Reduced NADPH---hemoprotein reductase] + 3 Oxygen <=> 4alpha-Methyl-5alpha-ergosta-8,14,24(28)-trien-3beta-ol + Formate + 3 [Oxidized NADPH---hemoprotein reductase] + 4 H2O (R05731, EC 1.14.14.154). Catalysed by sterol 14alpha-demethylase: CYP51A1.
* 4alpha-Methyl-5alpha-ergosta-8,14,24(28)-trien-3beta-ol => 4alpha-Methylfecosterol. 4alpha-Methyl-5alpha-ergosta-8,14,24(28)-trien-3beta-ol + NADPH + H+ <=> 4alpha-Methylfecosterol + NADP+ (R07483, EC 1.3.1.70). Catalysed by Delta14-sterol reductase: TM7SF2.
* 4alpha-Methylfecosterol <=> 24-Methylenelophenol (R07484, EC 5.3.3.5). Catalysed by cholestenol Delta-isomerase: EBP, 106739994.
* Delta7-Avenasterol => 5-Dehydroavenasterol. Delta7-Avenasterol + 2 Ferrocytochrome b5 + Oxygen + 2 H+ <=> 5-Dehydroavenasterol + 2 Ferricytochrome b5 + 2 H2O (R07486, EC 1.14.19.20). Catalysed by Delta7-sterol 5-desaturase: SC5D.
* 5-Dehydroavenasterol <=> Isofucosterol (R07487, EC 1.3.1.21). Catalysed by 7-dehydrocholesterol reductase: DHCR7.
* Isofucosterol => beta-Sitosterol. Isofucosterol + NADPH + H+ <=> beta-Sitosterol + NADP+ (R07488, EC 1.3.1.-). Catalysed by Delta24-sterol reductase: DHCR24.
* Episterol => 5-Dehydroepisterol. Episterol + 2 Ferrocytochrome b5 + Oxygen + 2 H+ <=> 5-Dehydroepisterol + 2 Ferricytochrome b5 + 2 H2O (R07491, EC 1.14.19.20). Catalysed by Delta7-sterol 5-desaturase: SC5D.
* 5-Dehydroepisterol <=> 24-Methylenecholesterol (R07492, EC 1.3.1.21). Catalysed by 7-dehydrocholesterol reductase: DHCR7.
* 24-Methylenecholesterol => Campesterol. 24-Methylenecholesterol + NADPH + H+ <=> Campesterol + NADP+ (R07493, EC 1.3.1.-). Catalysed by Delta24-sterol reductase: DHCR24.
* Episterol => 5,7,24(28)-Ergostatrienol. Episterol + 2 Ferrocytochrome b5 + Oxygen + 2 H+ <=> 5,7,24(28)-Ergostatrienol + 2 Ferricytochrome b5 + 2 H2O (R07505). Catalysed by Delta7-sterol 5-desaturase: SC5D.
* 24-Methylenecholesterol => 24-epi-Campesterol. 24-Methylenecholesterol + NADPH + H+ <=> 24-epi-Campesterol + NADP+ (R11096, EC 1.3.1.-). Catalysed by Delta24-sterol reductase: DHCR24.
* Lanosterol <=> 24,25-Dihydrolanosterol. Lanosterol + NADPH + H+ <=> 24,25-Dihydrolanosterol + NADP+ (R03689, EC 1.3.1.72). Catalysed by Delta24-sterol reductase: DHCR24.
* Lanosterol => 4,4-Dimethyl-5alpha-cholesta-8,14,24-trien-3beta-ol. Lanosterol + 6 Reduced ferredoxin + 6 H+ + 3 Oxygen <=> 4,4-Dimethyl-5alpha-cholesta-8,14,24-trien-3beta-ol + Formate + 6 Oxidized ferredoxin + 4 H2O (R12323, EC 1.14.15.36). Catalysed by sterol 14alpha-demethylase: CYP51A1.
* 14-Demethyllanosterol <=> 4,4-Dimethyl-5alpha-cholesta-8-en-3beta-ol. 14-Demethyllanosterol + NADPH + H+ <=> 4,4-Dimethyl-5alpha-cholesta-8-en-3beta-ol + NADP+ (R07499, EC 1.3.1.72). Catalysed by Delta24-sterol reductase: DHCR24.
* Zymosterol <=> 5alpha-Cholesta-7,24-dien-3beta-ol (R04804, EC 5.3.3.5). Catalysed by cholestenol Delta-isomerase: EBP, 106739994.
* 7-Dehydrodesmosterol <=> 7-Dehydrocholesterol. 7-Dehydrodesmosterol + NADPH + H+ <=> 7-Dehydrocholesterol + NADP+ (R07507, EC 1.3.1.72). Catalysed by Delta24-sterol reductase: DHCR24.
* Lathosterol <=> 5alpha-Cholesta-7,24-dien-3beta-ol. Lathosterol + NADP+ <=> 5alpha-Cholesta-7,24-dien-3beta-ol + NADPH + H+ (R05703, EC 1.3.1.72). Catalysed by Delta24-sterol reductase: DHCR24.
* Cholesterol <=> Desmosterol. Cholesterol + NADP+ <=> Desmosterol + H+ + NADPH (R01457, EC 1.3.1.72). Catalysed by Delta24-sterol reductase: DHCR24.
* Cholesterol <=> Cholesterol ester. Acyl-CoA + Cholesterol <=> CoA + Cholesterol ester (R01461, EC 2.3.1.26). Catalysed by sterol O-acyltransferase: SOAT1 (102568578), SOAT2 (102573699).
* Cholesterol ester => Cholesterol. Cholesterol ester + H2O <=> Cholesterol + Fatty acid (R01462, EC 3.1.1.13). Catalysed by lysosomal acid lipase/cholesteryl ester hydrolase: 102560092, 102560328, LIPA (102562113), 102565327, 102565563, 102576001, 102576768; bile salt-stimulated lipase: CEL (102566429).
* Calcidiol => Secalciferol. Calcidiol + 2 Reduced adrenal ferredoxin + 2 H+ + Oxygen <=> Secalciferol + 2 Oxidized adrenal ferredoxin + H2O (R09516, EC 1.14.15.16). Catalysed by vitamin D3 24-hydroxylase: CYP24A1 (102574966).
* Calcitriol => Calcitetrol. Calcitriol + 2 Reduced adrenal ferredoxin + 2 H+ + Oxygen <=> Calcitetrol + 2 Oxidized adrenal ferredoxin + H2O (R09515, EC 1.14.15.16). Catalysed by vitamin D3 24-hydroxylase: CYP24A1.

Modules complete in this genome:
* Cholecalciferol biosynthesis (M00103)
